Aminobenzoate degradation - Streptomyces lincolnensis
KEGG pathway sls00627
Organism: Streptomyces lincolnensis (Prokaryotes > Bacteria > Actinomycetota > Streptomyces)
Projected from a reference pathway through KEGG orthologs, so not all of it need apply to this organism.
Class: Metabolism > Xenobiotics biodegradation and metabolism

## Reactions
* Anthranilate => Anthraniloyl-CoA. ATP + Anthranilate + CoA <=> AMP + Diphosphate + Anthraniloyl-CoA (R00982, EC 6.2.1.32). Catalysed by 2-aminobenzoate-CoA ligase: SLINC_6364.
* Anthraniloyl-CoA => 2-Amino-5-oxocyclohex-1-enecarbonyl-CoA. Anthraniloyl-CoA + Oxygen + 2 NADH + 2 H+ <=> 2-Amino-5-oxocyclohex-1-enecarbonyl-CoA + H2O + 2 NAD+ (R03998, EC 1.14.13.40). Catalysed by anthraniloyl-CoA monooxygenase: SLINC_6362.
* Anthraniloyl-CoA => 2-Amino-5-oxocyclohex-1-enecarbonyl-CoA. Anthraniloyl-CoA + Oxygen + 2 NADPH + 2 H+ <=> 2-Amino-5-oxocyclohex-1-enecarbonyl-CoA + H2O + 2 NADP+ (R03999, EC 1.14.13.40). Catalysed by anthraniloyl-CoA monooxygenase: SLINC_6362.
* Benzoyl phosphate => Benzoate. Benzoyl phosphate + H2O <=> Benzoate + Orthophosphate (R01421, EC 3.6.1.7). Catalysed by acylphosphatase: SLINC_6019.
* 3,4-Dihydroxybenzoate => 4-Carboxy-2-hydroxymuconate semialdehyde. 3,4-Dihydroxybenzoate + Oxygen <=> 4-Carboxy-2-hydroxymuconate semialdehyde (R01632, EC 1.13.11.8). Catalysed by protocatechuate 4,5-dioxygenase, alpha chain: SLINC_7427; protocatechuate 4,5-dioxygenase, beta chain: SLINC_7426.
* 4-Hydroxybenzaldehyde => 4-Hydroxybenzoate. 4-Hydroxybenzaldehyde + NAD+ + H2O <=> 4-Hydroxybenzoate + NADH + H+ (R01293, EC 1.2.1.28). Catalysed by benzaldehyde dehydrogenase (NAD): SLINC_7571.
* 4-Hydroxyphenylglyoxylate => 4-Hydroxybenzaldehyde. 4-Hydroxyphenylglyoxylate <=> 4-Hydroxybenzaldehyde + CO2 (R02672, EC 4.1.1.7). Catalysed by benzoylformate decarboxylase: SLINC_7165.
* Parathion => Paraoxon. Parathion + [Reduced NADPH---hemoprotein reductase] + Oxygen <=> Paraoxon + [Oxidized NADPH---hemoprotein reductase] + Sulfur + H2O (R05259, EC 1.14.14.1). Catalysed by cytochrome P450 / NADPH-cytochrome P450 reductase: SLINC_7669.
* Links Ferulate and Feruloyl-CoA. Ferulate + CoA + ATP <=> Feruloyl-CoA + Products of ATP breakdown (R05744, EC 6.2.1.34). Catalysed by trans-feruloyl-CoA synthase: SLINC_7075.
* alpha-Oxo-benzeneacetic acid => Benzaldehyde. alpha-Oxo-benzeneacetic acid <=> Benzaldehyde + CO2 (R01764, EC 4.1.1.7). Catalysed by benzoylformate decarboxylase: SLINC_7165.
* Benzaldehyde => Benzoate. Benzaldehyde + NAD+ + H2O <=> Benzoate + NADH + H+ (R01419, EC 1.2.1.28). Catalysed by benzaldehyde dehydrogenase (NAD): SLINC_7571.
* Phenol => 4-Hydroxybenzoate. 4-Hydroxybenzoate <=> Phenol + CO2 (R01238, EC 4.1.1.61). Catalysed by flavin prenyltransferase: SLINC_4905.
* Crotonoyl-CoA => (S)-3-Hydroxybutanoyl-CoA. (S)-3-Hydroxybutanoyl-CoA <=> Crotonoyl-CoA + H2O (R03026, EC 4.2.1.17). Catalysed by enoyl-CoA hydratase: SLINC_5880.
* Benzonitrile => Benzamide. Benzonitrile + H2O <=> Benzamide (R05596, EC 4.2.1.84). Catalysed by nitrile hydratase subunit alpha: SLINC_3328; nitrile hydratase subunit beta: SLINC_3329.
* Benzamide => Benzoate. Benzamide + H2O <=> Benzoate + Ammonia (R05590, EC 3.5.1.4). Catalysed by amidase: SLINC_1248, SLINC_7352, SLINC_7413, SLINC_8078.
* 3-O-Methylgallate => 2-Pyrone-4,6-dicarboxylate. 3-O-Methylgallate + Oxygen <=> 2-Pyrone-4,6-dicarboxylate + Methanol (R04280, EC 1.13.11.8). Catalysed by protocatechuate 4,5-dioxygenase, alpha chain: SLINC_7427; protocatechuate 4,5-dioxygenase, beta chain: SLINC_7426.
* Gallate => (1E)-4-Oxobut-1-ene-1,2,4-tricarboxylate. Gallate + Oxygen <=> (1E)-4-Oxobut-1-ene-1,2,4-tricarboxylate (R09565, EC 1.13.11.8). Catalysed by protocatechuate 4,5-dioxygenase, alpha chain: SLINC_7427; protocatechuate 4,5-dioxygenase, beta chain: SLINC_7426.
* 3-O-Methylgallate => 4-Carboxy-2-hydroxy-6-methoxy-6-oxohexa-2,4-dienoate. 3-O-Methylgallate + Oxygen <=> 4-Carboxy-2-hydroxy-6-methoxy-6-oxohexa-2,4-dienoate (R09272, EC 1.13.11.8). Catalysed by protocatechuate 4,5-dioxygenase, alpha chain: SLINC_7427; protocatechuate 4,5-dioxygenase, beta chain: SLINC_7426.
